A KEGG organism pathway
Organism: Antarctobacter heliothermus (Prokaryotes > Bacteria > Alphaproteobacteria > Antarctobacter)
Derived from the reference map by orthology, which does not show that the pathway is active here.

[Reactions]
  Homogentisate => 4-Maleylacetoacetate. Homogentisate + Oxygen <=> 4-Maleylacetoacetate (R02519, EC 1.13.11.5). Catalysed by homogentisate 1,2-dioxygenase: hmgA (ANTHELSMS3_02401).
  4-Maleylacetoacetate <=> 4-Fumarylacetoacetate (R03181, EC 5.2.1.2). Catalysed by maleylacetoacetate isomerase: nagL (ANTHELSMS3_02402).
  4-Fumarylacetoacetate => Fumarate + Acetoacetate. Acetoacetate + Fumarate <=> 4-Fumarylacetoacetate + H2O (R01364, EC 3.7.1.2). Catalysed by fumarylacetoacetase: ANTHELSMS3_02400.
  Acrylonitrile => Acrylamide. Acrylamide <=> Acrylonitrile + H2O (R05379, EC 4.2.1.84). Catalysed by nitrile hydratase subunit alpha: ANTHELSMS3_04293; nitrile hydratase subunit beta: nthB (ANTHELSMS3_04292).
  Acrylamide => Acrylic acid. Acrylic acid + Ammonia <=> Acrylamide + H2O (R05551, EC 3.5.1.4). Catalysed by amidase: ANTHELSMS3_00409, ANTHELSMS3_01542, ANTHELSMS3_04650.
  3-Vinylcatechol => 2-Hydroxy-6-oxoocta-2,4,7-trienoate. 3-Vinylcatechol + Oxygen <=> 2-Hydroxy-6-oxoocta-2,4,7-trienoate (R05404, EC 1.13.11.2). Catalysed by catechol 2,3-dioxygenase: catE (ANTHELSMS3_01984).
  Phenylacetonitrile => 2-Phenylacetamide. Phenylacetonitrile + H2O <=> 2-Phenylacetamide (R07854, EC 4.2.1.84). Catalysed by nitrile hydratase subunit alpha: ANTHELSMS3_04293; nitrile hydratase subunit beta: nthB.
  2-Phenylacetamide => Phenylacetic acid. 2-Phenylacetamide + H2O <=> Phenylacetic acid + Ammonia (R02540, EC 3.5.1.4). Catalysed by amidase: ANTHELSMS3_00409, ANTHELSMS3_01542, ANTHELSMS3_04650.

This pathway is Styrene degradation - Antarctobacter heliothermus.
KEGG pathway aht00643
Class: Metabolism > Xenobiotics biodegradation and metabolism
